Regulon: GSVIVG01036711001 targets
Species: Vitis vinifera
Database: PlantRegMap
Method: promoter scan with the factor's binding motif, no further support

Genes with the motif in their promoter (435):
GSVIVG01000015001, GSVIVG01000131001, GSVIVG01000171001, GSVIVG01000245001, GSVIVG01000261001, GSVIVG01000277001, GSVIVG01000422001, GSVIVG01000574001, GSVIVG01000958001, GSVIVG01000977001, GSVIVG01001014001, GSVIVG01002049001, GSVIVG01002195001, GSVIVG01002243001, GSVIVG01002264001, GSVIVG01002499001, GSVIVG01002655001, GSVIVG01003018001, GSVIVG01003136001, GSVIVG01003188001, GSVIVG01003389001, GSVIVG01003464001, GSVIVG01003538001, GSVIVG01003622001, GSVIVG01003631001,
GSVIVG01003742001, GSVIVG01003743001, GSVIVG01003865001, GSVIVG01003914001, GSVIVG01003944001, GSVIVG01004097001, GSVIVG01004124001, GSVIVG01004125001, GSVIVG01004268001, GSVIVG01004317001, GSVIVG01004475001, GSVIVG01004674001, GSVIVG01004920001, GSVIVG01005044001, GSVIVG01005048001, GSVIVG01005523001, GSVIVG01005827001, GSVIVG01005851001, GSVIVG01005996001, GSVIVG01006246001, GSVIVG01006274001, GSVIVG01006277001, GSVIVG01006297001, GSVIVG01006340001, GSVIVG01006476001,
GSVIVG01006487001, GSVIVG01006770001, GSVIVG01007052001, GSVIVG01007119001, GSVIVG01007182001, GSVIVG01007187001, GSVIVG01007275001, GSVIVG01007284001, GSVIVG01007428001, GSVIVG01007548001, GSVIVG01007721001, GSVIVG01007732001, GSVIVG01007765001, GSVIVG01007803001, GSVIVG01007923001, GSVIVG01008011001, GSVIVG01008017001, GSVIVG01008031001, GSVIVG01008121001, GSVIVG01008151001, GSVIVG01008249001, GSVIVG01008268001, GSVIVG01008294001, GSVIVG01008316001, GSVIVG01008372001,
GSVIVG01008460001, GSVIVG01008553001, GSVIVG01008603001, GSVIVG01008605001, GSVIVG01008793001, GSVIVG01008908001, GSVIVG01008943001, GSVIVG01009036001, GSVIVG01009081001, GSVIVG01009202001, GSVIVG01009262001, GSVIVG01009360001, GSVIVG01009425001, GSVIVG01009532001, GSVIVG01009556001, GSVIVG01009583001, GSVIVG01009680001, GSVIVG01009721001, GSVIVG01009750001, GSVIVG01009751001, GSVIVG01009830001, GSVIVG01009834001, GSVIVG01010039001, GSVIVG01010266001, GSVIVG01010368001,
GSVIVG01010371001, GSVIVG01010524001, GSVIVG01010525001, GSVIVG01010605001, GSVIVG01010781001, GSVIVG01010809001, GSVIVG01011085001, GSVIVG01011109001, GSVIVG01011339001, GSVIVG01011519001, GSVIVG01011903001, GSVIVG01011920001, GSVIVG01011930001, GSVIVG01011940001, GSVIVG01011978001, GSVIVG01012044001, GSVIVG01012045001, GSVIVG01012151001, GSVIVG01012398001, GSVIVG01012654001, GSVIVG01012947001, GSVIVG01013084001, GSVIVG01013267001, GSVIVG01013275001, GSVIVG01013280001,
GSVIVG01013345001, GSVIVG01013422001, GSVIVG01013443001, GSVIVG01013456001, GSVIVG01013468001, GSVIVG01013542001, GSVIVG01013566001, GSVIVG01013579001, GSVIVG01013653001, GSVIVG01013877001, GSVIVG01014022001, GSVIVG01014054001, GSVIVG01014097001, GSVIVG01014122001, GSVIVG01014129001, GSVIVG01014287001, GSVIVG01014288001, GSVIVG01014371001, GSVIVG01014628001, GSVIVG01014749001, GSVIVG01014769001, GSVIVG01014773001, GSVIVG01014821001, GSVIVG01014838001, GSVIVG01015047001,
GSVIVG01015210001, GSVIVG01015274001, GSVIVG01015324001, GSVIVG01015968001, GSVIVG01016057001, GSVIVG01016074001, GSVIVG01016176001, GSVIVG01016405001, GSVIVG01016487001, GSVIVG01016490001, GSVIVG01016606001, GSVIVG01016608001, GSVIVG01016609001, GSVIVG01016610001, GSVIVG01016655001, GSVIVG01016708001, GSVIVG01016886001, GSVIVG01016941001, GSVIVG01016947001, GSVIVG01016960001, GSVIVG01016969001, GSVIVG01017134001, GSVIVG01017142001, GSVIVG01017143001, GSVIVG01017146001,
GSVIVG01017294001, GSVIVG01017325001, GSVIVG01017343001, GSVIVG01017411001, GSVIVG01017465001, GSVIVG01017576001, GSVIVG01017613001, GSVIVG01017718001, GSVIVG01017749001, GSVIVG01017817001, GSVIVG01017870001, GSVIVG01017963001, GSVIVG01018003001, GSVIVG01018007001, GSVIVG01018036001, GSVIVG01018047001, GSVIVG01018049001, GSVIVG01018105001, GSVIVG01018347001, GSVIVG01018381001, GSVIVG01018624001, GSVIVG01018648001, GSVIVG01018756001, GSVIVG01018808001, GSVIVG01018889001,
GSVIVG01018925001, GSVIVG01018966001, GSVIVG01019006001, GSVIVG01019052001, GSVIVG01019196001, GSVIVG01019342001, GSVIVG01019358001, GSVIVG01019594001, GSVIVG01019836001, GSVIVG01019884001, GSVIVG01019887001, GSVIVG01019945001, GSVIVG01019989001, GSVIVG01020097001, GSVIVG01020507001, GSVIVG01020596001, GSVIVG01020603001, GSVIVG01020608001, GSVIVG01020609001, GSVIVG01020653001, GSVIVG01020752001, GSVIVG01020827001, GSVIVG01021120001, GSVIVG01021195001, GSVIVG01021331001,
GSVIVG01021335001, GSVIVG01021337001, GSVIVG01021538001, GSVIVG01021726001, GSVIVG01021944001, GSVIVG01021979001, GSVIVG01021992001, GSVIVG01021994001, GSVIVG01022144001, GSVIVG01022146001, GSVIVG01022160001, GSVIVG01022221001, GSVIVG01022276001, GSVIVG01022465001, GSVIVG01022482001, GSVIVG01022534001, GSVIVG01022536001, GSVIVG01022548001, GSVIVG01022705001, GSVIVG01022715001, GSVIVG01022721001, GSVIVG01022738001, GSVIVG01022775001, GSVIVG01022861001, GSVIVG01023028001,
GSVIVG01023102001, GSVIVG01023103001, GSVIVG01023153001, GSVIVG01023246001, GSVIVG01023279001, GSVIVG01023289001, GSVIVG01023346001, GSVIVG01023382001, GSVIVG01023429001, GSVIVG01023549001, GSVIVG01023962001, GSVIVG01023971001, GSVIVG01024091001, GSVIVG01024179001, GSVIVG01024377001, GSVIVG01024396001, GSVIVG01024433001, GSVIVG01024513001, GSVIVG01024514001, GSVIVG01024515001, GSVIVG01024544001, GSVIVG01024580001, GSVIVG01024648001, GSVIVG01024730001, GSVIVG01024777001,
GSVIVG01024913001, GSVIVG01024953001, GSVIVG01025052001, GSVIVG01025199001, GSVIVG01025204001, GSVIVG01025269001, GSVIVG01025312001, GSVIVG01025373001, GSVIVG01025374001, GSVIVG01025392001, GSVIVG01025814001, GSVIVG01025839001, GSVIVG01026205001, GSVIVG01026261001, GSVIVG01026264001, GSVIVG01026363001, GSVIVG01026408001, GSVIVG01026530001, GSVIVG01026624001, GSVIVG01026633001, GSVIVG01026770001, GSVIVG01026798001, GSVIVG01026952001, GSVIVG01027069001, GSVIVG01027083001,
GSVIVG01027221001, GSVIVG01027253001, GSVIVG01027289001, GSVIVG01027513001, GSVIVG01027574001, GSVIVG01027598001, GSVIVG01027640001, GSVIVG01027642001, GSVIVG01027646001, GSVIVG01027755001, GSVIVG01027757001, GSVIVG01027776001, GSVIVG01027818001, GSVIVG01027821001, GSVIVG01027863001, GSVIVG01027898001, GSVIVG01027995001, GSVIVG01028050001, GSVIVG01028058001, GSVIVG01028087001, GSVIVG01028103001, GSVIVG01028213001, GSVIVG01028262001, GSVIVG01028297001, GSVIVG01028664001,
GSVIVG01028738001, GSVIVG01028908001, GSVIVG01028932001, GSVIVG01029033001, GSVIVG01029179001, GSVIVG01029273001, GSVIVG01029317001, GSVIVG01029356001, GSVIVG01030028001, GSVIVG01030062001, GSVIVG01030095001, GSVIVG01030134001, GSVIVG01030203001, GSVIVG01030389001, GSVIVG01030432001, GSVIVG01030584001, GSVIVG01030911001, GSVIVG01031005001, GSVIVG01031021001, GSVIVG01031131001, GSVIVG01031214001, GSVIVG01031236001, GSVIVG01031237001, GSVIVG01031358001, GSVIVG01031410001,
GSVIVG01031436001, GSVIVG01031642001, GSVIVG01031660001, GSVIVG01031748001, GSVIVG01031766001, GSVIVG01031883001, GSVIVG01031898001, GSVIVG01031901001, GSVIVG01032083001, GSVIVG01032253001, GSVIVG01032348001, GSVIVG01032398001, GSVIVG01032440001, GSVIVG01032441001, GSVIVG01032447001, GSVIVG01032528001, GSVIVG01032538001, GSVIVG01032539001, GSVIVG01032554001, GSVIVG01032558001, GSVIVG01032613001, GSVIVG01032688001, GSVIVG01032761001, GSVIVG01032934001, GSVIVG01032994001,
GSVIVG01033058001, GSVIVG01033063001, GSVIVG01033292001, GSVIVG01033374001, GSVIVG01033515001, GSVIVG01033533001, GSVIVG01033742001, GSVIVG01033743001, GSVIVG01033767001, GSVIVG01033781001, GSVIVG01033791001, GSVIVG01033896001, GSVIVG01033915001, GSVIVG01033929001, GSVIVG01034068001, GSVIVG01034412001, GSVIVG01034428001, GSVIVG01034638001, GSVIVG01034714001, GSVIVG01034776001, GSVIVG01034860001, GSVIVG01034945001, GSVIVG01035049001, GSVIVG01035247001, GSVIVG01035368001,
GSVIVG01035396001, GSVIVG01035422001, GSVIVG01035466001, GSVIVG01035479001, GSVIVG01035488001, GSVIVG01035567001, GSVIVG01035626001, GSVIVG01035863001, GSVIVG01035876001, GSVIVG01035894001, GSVIVG01035962001, GSVIVG01036006001, GSVIVG01036048001, GSVIVG01036279001, GSVIVG01036340001, GSVIVG01036385001, GSVIVG01036450001, GSVIVG01036468001, GSVIVG01036532001, GSVIVG01036538001, GSVIVG01037102001, GSVIVG01037118001, GSVIVG01037169001, GSVIVG01037354001, GSVIVG01037513001,
GSVIVG01037804001, GSVIVG01037910001, GSVIVG01037975001, GSVIVG01038105001, GSVIVG01038237001, GSVIVG01038238001, GSVIVG01038278001, GSVIVG01038692001, GSVIVG01038706001, GSVIVG01038745001
